# complex cortical dysplasia with other brain malformations 5

Organism: Mus musculus
Source: Rat Genome Database disease ontology annotations
Evidence codes: ISO sequence orthology

A complex cortical dysplasia with other brain malformations that has material basis in autosomal dominant inheritance of heterozygous mutation in the tubulin beta 2A class IIa (TUBB2A) gene on chromosome 6p25.

Genes annotated directly (1):
- Tubb2a (tubulin, beta 2A class IIA): ISO from OMIM; ISO from ClinVar PMID:25326637

Identifier: DOID:0090135
Synonyms: CDCBM5
Parent terms: is a autosomal dominant disease; is a complex cortical dysplasia with other brain malformations
